A KEGG organism pathway
Organism: Enterobacter lignolyticus SCF1 (Prokaryotes > Bacteria > Enterobacteria > Pluralibacter)
Derived from the reference map by orthology, which does not show that the pathway is active here.

Reaction sequence 1:
1. Acetyl-CoA + Oxaloacetate <=> Citrate. Citrate + CoA <=> Acetyl-CoA + H2O + Oxaloacetate (R00351, EC 2.3.3.1, 2.3.3.5). Catalysed by citrate synthase: Entcl_3106; 2-methylcitrate synthase: Entcl_1378.
2. Citrate <=> cis-Aconitate. Citrate <=> cis-Aconitate + H2O (R01325, EC 4.2.1.3). Catalysed by aconitate hydratase 2 / 2-methylisocitrate dehydratase: Entcl_3608; aconitate hydratase A / 2-methylisocitrate dehydratase: Entcl_2511.
3. cis-Aconitate <=> Isocitrate. Isocitrate <=> cis-Aconitate + H2O (R01900, EC 4.2.1.3). Catalysed by aconitate hydratase 2 / 2-methylisocitrate dehydratase: Entcl_3608; aconitate hydratase A / 2-methylisocitrate dehydratase: Entcl_2511.
4. Isocitrate => Glyoxylate. Isocitrate <=> Succinate + Glyoxylate (R00479, EC 4.1.3.1). Catalysed by isocitrate/methylisocitrate lyase: Entcl_4150.
5. Acetyl-CoA + Glyoxylate <=> (S)-Malate. (S)-Malate + CoA <=> Acetyl-CoA + H2O + Glyoxylate (R00472, EC 2.3.3.9). Catalysed by malate synthase: Entcl_4151.
6. (S)-Malate <=> Oxaloacetate. (S)-Malate + NAD+ <=> Oxaloacetate + NADH + H+ (R00342, EC 1.1.1.37). Catalysed by malate dehydrogenase: Entcl_0474.

Further reactions:
Acetyl-CoA => Acetoacetyl-CoA. 2 Acetyl-CoA <=> CoA + Acetoacetyl-CoA (R00238, EC 2.3.1.9). Catalysed by acetyl-CoA C-acetyltransferase: Entcl_0883, Entcl_1493.
(R)-Methylmalonyl-CoA <=> Succinyl-CoA (R00833, EC 5.4.99.2). Catalysed by methylmalonyl-CoA mutase: Entcl_0837.
2-Phosphoglycolate => Glycolate. 2-Phosphoglycolate + H2O <=> Glycolate + Orthophosphate (R01334, EC 3.1.3.18). Catalysed by phosphoglycolate phosphatase: Entcl_0349.
Hydrogen peroxide => Oxygen. 2 Hydrogen peroxide <=> Oxygen + 2 H2O (R00009, EC 1.11.1.6). Catalysed by catalase: Entcl_3773.
Glycine => L-Serine. 5,10-Methylenetetrahydrofolate + Glycine + H2O <=> Tetrahydrofolate + L-Serine (R00945, EC 2.1.2.1). Catalysed by glycine hydroxymethyltransferase: Entcl_1200.
Hydroxypyruvate => D-Glycerate. D-Glycerate + NAD+ <=> Hydroxypyruvate + NADH + H+ (R01388, EC 1.1.1.81). Catalysed by glyoxylate/hydroxypyruvate/2-ketogluconate reductase: Entcl_0187; glyoxylate/hydroxypyruvate reductase: Entcl_2748.
Hydroxypyruvate => D-Glycerate. D-Glycerate + NADP+ <=> Hydroxypyruvate + NADPH + H+ (R01392, EC 1.1.1.79, 1.1.1.81). Catalysed by glyoxylate/hydroxypyruvate/2-ketogluconate reductase: Entcl_0187; glyoxylate/hydroxypyruvate reductase: Entcl_2748.
Glycine => Ammonia. Glycine + Tetrahydrofolate + NAD+ <=> 5,10-Methylenetetrahydrofolate + Ammonia + CO2 + NADH + H+ (R01221, EC 1.4.1.27). Catalysed by glycine cleavage system P protein (glycine dehydrogenase): Entcl_0849; dihydrolipoyl dehydrogenase: Entcl_3612; glycine cleavage system T protein (aminomethyltransferase): Entcl_0847; glycine cleavage system H protein: Entcl_0848.
L-Glutamate => L-threo-3-Methylaspartate. L-threo-3-Methylaspartate <=> L-Glutamate (R00262, EC 5.4.99.1). Catalysed by methylaspartate mutase sigma subunit: Entcl_1735; methylaspartate mutase epsilon subunit: Entcl_1733.
L-threo-3-Methylaspartate => Mesaconate. L-threo-3-Methylaspartate <=> Mesaconate + Ammonia (R03696, EC 4.3.1.2). Catalysed by methylaspartate ammonia-lyase: Entcl_1732.
Glyoxylate => 2-Hydroxy-3-oxopropanoate. 2 Glyoxylate <=> 2-Hydroxy-3-oxopropanoate + CO2 (R00013, EC 4.1.1.47). Catalysed by tartronate-semialdehyde synthase: Entcl_3497.
Formate <=> CO2. Formate + NAD+ <=> H+ + CO2 + NADH (R00519, EC 1.17.1.9). Catalysed by formate dehydrogenase major subunit: Entcl_4367, Entcl_4368; formate dehydrogenase iron-sulfur subunit: Entcl_4369; formate dehydrogenase subunit gamma: Entcl_4370.
Glycolaldehyde <=> Glycolate. Glycolaldehyde + NAD+ + H2O <=> Glycolate + NADH + H+ (R01333, EC 1.2.1.21). Catalysed by lactaldehyde dehydrogenase / glycolaldehyde dehydrogenase: Entcl_2233.
Glycolate <=> Glyoxylate. Glycolate + NADP+ <=> Glyoxylate + NADPH + H+ (R00465, EC 1.1.1.79). Catalysed by glyoxylate/hydroxypyruvate/2-ketogluconate reductase: Entcl_0187; glyoxylate/hydroxypyruvate reductase: Entcl_2748.
L-Glutamate => L-Glutamine. ATP + L-Glutamate + Ammonia <=> ADP + Orthophosphate + L-Glutamine (R00253, EC 6.3.1.2). Catalysed by glutamine synthetase: Entcl_4384.
Hydroxypyruvate <=> 2-Hydroxy-3-oxopropanoate (R01394, EC 5.3.1.22). Catalysed by hydroxypyruvate isomerase: Entcl_3498.
D-Glycerate <=> 2-Hydroxy-3-oxopropanoate. D-Glycerate + NAD+ <=> 2-Hydroxy-3-oxopropanoate + NADH + H+ (R01745, EC 1.1.1.60). Catalysed by 2-hydroxy-3-oxopropionate reductase: Entcl_3499.
D-Glycerate <=> 2-Hydroxy-3-oxopropanoate. D-Glycerate + NADP+ <=> 2-Hydroxy-3-oxopropanoate + NADPH + H+ (R01747, EC 1.1.1.60). Catalysed by 2-hydroxy-3-oxopropionate reductase: Entcl_3499.
D-Glycerate => 2-Phospho-D-glycerate. D-Glycerate + ATP <=> 2-Phospho-D-glycerate + ADP (R08572, EC 2.7.1.165). Catalysed by glycerate 2-kinase: Entcl_1287, Entcl_3500.
Acetate => Acetyl-CoA. ATP + Acetate + CoA <=> AMP + Diphosphate + Acetyl-CoA (R00235, EC 6.2.1.1). Catalysed by acetyl-CoA synthetase: Entcl_4090.
4-Hydroxy-2-oxoglutarate <=> Pyruvate + Glyoxylate (R00470, EC 4.1.3.42). Catalysed by 2-dehydro-3-deoxyphosphogluconate aldolase / (4S)-4-hydroxy-2-oxoglutarate aldolase: Entcl_1940.
N-Formylderivatives => Formate. 10-Formyltetrahydrofolate + H2O <=> Formate + Tetrahydrofolate (R00944, EC 3.5.1.10). Catalysed by formyltetrahydrofolate deformylase: Entcl_2065.
Ethylene glycol <=> Glycolaldehyde. Ethylene glycol + NAD+ <=> Glycolaldehyde + NADH + H+ (R01781, EC 1.1.1.77). Catalysed by lactaldehyde reductase: Entcl_3258.
meso-Tartaric acid <=> 2-Hydroxy-3-oxosuccinate. meso-Tartaric acid + NAD+ <=> 2-Hydroxy-3-oxosuccinate + NADH + H+ (R02545, EC 1.1.1.93). Catalysed by tartrate dehydrogenase/decarboxylase / D-malate dehydrogenase: Entcl_2813.
(R,R)-Tartaric acid <=> 2-Hydroxy-3-oxosuccinate. (R,R)-Tartaric acid + NAD+ <=> 2-Hydroxy-3-oxosuccinate + NADH + H+ (R06180, EC 1.1.1.93). Catalysed by tartrate dehydrogenase/decarboxylase / D-malate dehydrogenase: Entcl_2813.

Compounds on the reference map, across all species:
Oxygen; CO2; Ammonia; Pyruvate; Acetyl-CoA; L-Glutamate; 2-Oxoglutarate; Hydrogen peroxide; Oxaloacetate; Glycine; Succinate; Glyoxylate; Formate; L-Glutamine; L-Serine; Succinyl-CoA; Propanoyl-CoA; Butanoyl-CoA; (S)-Malate; Citrate; Glycolate; Hydroxypyruvate; 3-Phospho-D-glycerate; Oxalate; D-Glycerate; Glycolaldehyde; Isocitrate; Oxalyl-CoA; Acetoacetyl-CoA; cis-Aconitate; meso-Tartaric acid; (S)-Methylmalonyl-CoA; Formyl-CoA; Crotonoyl-CoA; Pentanoyl-CoA; (R,R)-Tartaric acid; Dihydroxyfumarate; 2-Phosphoglycolate; 4-Hydroxy-2-oxoglutarate; 2-Hydroxy-3-oxopropanoate; D-Ribulose 1,5-bisphosphate; (R)-Methylmalonyl-CoA; Ethylene glycol; 3-Ethylmalate; 3-Oxalomalate; 3-Propylmalate; Formyl phosphate; 2-Hydroxy-3-oxoadipate; 2-Hydroxy-3-oxosuccinate; trans-2,3-Epoxysuccinate; (R)-3-Hydroxybutanoyl-CoA; L-Malyl-CoA; L-erythro-3-Methylmalyl-CoA; 2-Methylfumaryl-CoA; N-Formylderivatives; (2S)-Ethylmalonyl-CoA; (2S)-Methylsuccinyl-CoA; (2R)-Ethylmalonyl-CoA

Name of this pathway: Glyoxylate and dicarboxylate metabolism - Enterobacter lignolyticus SCF1
KEGG pathway esc00630
Class: Metabolism > Carbohydrate metabolism

Modules complete in this genome:
Glyoxylate cycle (M00012)
Glycine cleavage system (M00621)
